Regulon: HL.SW.v1.0.G015092 targets
Species: Humulus lupulus
Database: PlantRegMap
Method: promoter scan with the factor's binding motif, no further support

Genes with the motif in their promoter (381):
HL.SW.v1.0.G039508, HL.SW.v1.0.G038790, HL.SW.v1.0.G011647, HL.SW.v1.0.G017976, HL.SW.v1.0.G000041, HL.SW.v1.0.G006083, HL.SW.v1.0.G026728, HL.SW.v1.0.G039721, HL.SW.v1.0.G043785, HL.SW.v1.0.G018464, HL.SW.v1.0.G034781, HL.SW.v1.0.G032685, HL.SW.v1.0.G018241, HL.SW.v1.0.G043472, HL.SW.v1.0.G033584, HL.SW.v1.0.G011438, HL.SW.v1.0.G024444, HL.SW.v1.0.G034719, HL.SW.v1.0.G041862, HL.SW.v1.0.G037385, HL.SW.v1.0.G001109, HL.SW.v1.0.G007054, HL.SW.v1.0.G007433, HL.SW.v1.0.G003336, HL.SW.v1.0.G001999,
HL.SW.v1.0.G010751, HL.SW.v1.0.G020044, HL.SW.v1.0.G024961, HL.SW.v1.0.G029007, HL.SW.v1.0.G024471, HL.SW.v1.0.G023962, HL.SW.v1.0.G046164, HL.SW.v1.0.G040827, HL.SW.v1.0.G013928, HL.SW.v1.0.G012660, HL.SW.v1.0.G028835, HL.SW.v1.0.G027061, HL.SW.v1.0.G006249, HL.SW.v1.0.G027059, HL.SW.v1.0.G015743, HL.SW.v1.0.G045326, HL.SW.v1.0.G023932, HL.SW.v1.0.G026714, HL.SW.v1.0.G037386, HL.SW.v1.0.G015460, HL.SW.v1.0.G043329, HL.SW.v1.0.G008327, HL.SW.v1.0.G010246, HL.SW.v1.0.G034791, HL.SW.v1.0.G013806,
HL.SW.v1.0.G028157, HL.SW.v1.0.G033209, HL.SW.v1.0.G031989, HL.SW.v1.0.G007701, HL.SW.v1.0.G029755, HL.SW.v1.0.G021858, HL.SW.v1.0.G022735, HL.SW.v1.0.G003337, HL.SW.v1.0.G028816, HL.SW.v1.0.G031714, HL.SW.v1.0.G001254, HL.SW.v1.0.G005137, HL.SW.v1.0.G030395, HL.SW.v1.0.G038156, HL.SW.v1.0.G026798, HL.SW.v1.0.G016322, HL.SW.v1.0.G027105, HL.SW.v1.0.G026072, HL.SW.v1.0.G004802, HL.SW.v1.0.G022814, HL.SW.v1.0.G026696, HL.SW.v1.0.G027593, HL.SW.v1.0.G019647, HL.SW.v1.0.G036086, HL.SW.v1.0.G038519,
HL.SW.v1.0.G007877, HL.SW.v1.0.G042979, HL.SW.v1.0.G001175, HL.SW.v1.0.G001330, HL.SW.v1.0.G007145, HL.SW.v1.0.G013256, HL.SW.v1.0.G040726, HL.SW.v1.0.G014551, HL.SW.v1.0.G039313, HL.SW.v1.0.G013582, HL.SW.v1.0.G010083, HL.SW.v1.0.G009883, HL.SW.v1.0.G020154, HL.SW.v1.0.G042601, HL.SW.v1.0.G021563, HL.SW.v1.0.G009062, HL.SW.v1.0.G002811, HL.SW.v1.0.G004837, HL.SW.v1.0.G043100, HL.SW.v1.0.G039625, HL.SW.v1.0.G014721, HL.SW.v1.0.G039952, HL.SW.v1.0.G027118, HL.SW.v1.0.G031016, HL.SW.v1.0.G016803,
HL.SW.v1.0.G042738, HL.SW.v1.0.G028473, HL.SW.v1.0.G017318, HL.SW.v1.0.G032970, HL.SW.v1.0.G010648, HL.SW.v1.0.G029318, HL.SW.v1.0.G002827, HL.SW.v1.0.G042792, HL.SW.v1.0.G029444, HL.SW.v1.0.G018830, HL.SW.v1.0.G018972, HL.SW.v1.0.G038314, HL.SW.v1.0.G038891, HL.SW.v1.0.G022179, HL.SW.v1.0.G014690, HL.SW.v1.0.G004460, HL.SW.v1.0.G019678, HL.SW.v1.0.G005820, HL.SW.v1.0.G021962, HL.SW.v1.0.G014189, HL.SW.v1.0.G031166, HL.SW.v1.0.G008489, HL.SW.v1.0.G005584, HL.SW.v1.0.G031625, HL.SW.v1.0.G045332,
HL.SW.v1.0.G019564, HL.SW.v1.0.G037860, HL.SW.v1.0.G031375, HL.SW.v1.0.G043144, HL.SW.v1.0.G028786, HL.SW.v1.0.G018855, HL.SW.v1.0.G014956, HL.SW.v1.0.G032836, HL.SW.v1.0.G007252, HL.SW.v1.0.G040341, HL.SW.v1.0.G002536, HL.SW.v1.0.G005999, HL.SW.v1.0.G030582, HL.SW.v1.0.G000184, HL.SW.v1.0.G035204, HL.SW.v1.0.G033869, HL.SW.v1.0.G038776, HL.SW.v1.0.G015913, HL.SW.v1.0.G032971, HL.SW.v1.0.G043173, HL.SW.v1.0.G005060, HL.SW.v1.0.G010352, HL.SW.v1.0.G010535, HL.SW.v1.0.G013631, HL.SW.v1.0.G030133,
HL.SW.v1.0.G020308, HL.SW.v1.0.G004729, HL.SW.v1.0.G040398, HL.SW.v1.0.G036906, HL.SW.v1.0.G039196, HL.SW.v1.0.G007577, HL.SW.v1.0.G013730, HL.SW.v1.0.G018146, HL.SW.v1.0.G032041, HL.SW.v1.0.G021309, HL.SW.v1.0.G026787, HL.SW.v1.0.G036478, HL.SW.v1.0.G038922, HL.SW.v1.0.G031008, HL.SW.v1.0.G014844, HL.SW.v1.0.G003881, HL.SW.v1.0.G018719, HL.SW.v1.0.G029783, HL.SW.v1.0.G016832, HL.SW.v1.0.G009349, HL.SW.v1.0.G009029, HL.SW.v1.0.G026425, HL.SW.v1.0.G032710, HL.SW.v1.0.G026516, HL.SW.v1.0.G026792,
HL.SW.v1.0.G044922, HL.SW.v1.0.G042161, HL.SW.v1.0.G038777, HL.SW.v1.0.G019635, HL.SW.v1.0.G015436, HL.SW.v1.0.G038363, HL.SW.v1.0.G029293, HL.SW.v1.0.G039506, HL.SW.v1.0.G005241, HL.SW.v1.0.G016985, HL.SW.v1.0.G046089, HL.SW.v1.0.G037187, HL.SW.v1.0.G014426, HL.SW.v1.0.G044901, HL.SW.v1.0.G039580, HL.SW.v1.0.G020231, HL.SW.v1.0.G007073, HL.SW.v1.0.G003154, HL.SW.v1.0.G042436, HL.SW.v1.0.G044172, HL.SW.v1.0.G008968, HL.SW.v1.0.G028854, HL.SW.v1.0.G010032, HL.SW.v1.0.G025105, HL.SW.v1.0.G044466,
HL.SW.v1.0.G016849, HL.SW.v1.0.G024292, HL.SW.v1.0.G034380, HL.SW.v1.0.G009450, HL.SW.v1.0.G015966, HL.SW.v1.0.G019177, HL.SW.v1.0.G001711, HL.SW.v1.0.G013555, HL.SW.v1.0.G019031, HL.SW.v1.0.G044468, HL.SW.v1.0.G041729, HL.SW.v1.0.G025679, HL.SW.v1.0.G021994, HL.SW.v1.0.G014200, HL.SW.v1.0.G044418, HL.SW.v1.0.G026132, HL.SW.v1.0.G033339, HL.SW.v1.0.G043207, HL.SW.v1.0.G014570, HL.SW.v1.0.G041913, HL.SW.v1.0.G035186, HL.SW.v1.0.G019931, HL.SW.v1.0.G039897, HL.SW.v1.0.G037973, HL.SW.v1.0.G003208,
HL.SW.v1.0.G023334, HL.SW.v1.0.G020777, HL.SW.v1.0.G042673, HL.SW.v1.0.G015017, HL.SW.v1.0.G032046, HL.SW.v1.0.G015325, HL.SW.v1.0.G023011, HL.SW.v1.0.G013543, HL.SW.v1.0.G032617, HL.SW.v1.0.G005054, HL.SW.v1.0.G039738, HL.SW.v1.0.G016871, HL.SW.v1.0.G000966, HL.SW.v1.0.G014101, HL.SW.v1.0.G008800, HL.SW.v1.0.G002030, HL.SW.v1.0.G046418, HL.SW.v1.0.G024882, HL.SW.v1.0.G031453, HL.SW.v1.0.G009027, HL.SW.v1.0.G020865, HL.SW.v1.0.G012030, HL.SW.v1.0.G002809, HL.SW.v1.0.G001851, HL.SW.v1.0.G038295,
HL.SW.v1.0.G022871, HL.SW.v1.0.G002663, HL.SW.v1.0.G010143, HL.SW.v1.0.G017612, HL.SW.v1.0.G032147, HL.SW.v1.0.G000685, HL.SW.v1.0.G024751, HL.SW.v1.0.G027555, HL.SW.v1.0.G011106, HL.SW.v1.0.G005758, HL.SW.v1.0.G014900, HL.SW.v1.0.G021055, HL.SW.v1.0.G044069, HL.SW.v1.0.G029116, HL.SW.v1.0.G009625, HL.SW.v1.0.G031211, HL.SW.v1.0.G038266, HL.SW.v1.0.G040309, HL.SW.v1.0.G032974, HL.SW.v1.0.G015470, HL.SW.v1.0.G024883, HL.SW.v1.0.G000806, HL.SW.v1.0.G016126, HL.SW.v1.0.G008969, HL.SW.v1.0.G030301,
HL.SW.v1.0.G013466, HL.SW.v1.0.G006097, HL.SW.v1.0.G025647, HL.SW.v1.0.G005684, HL.SW.v1.0.G019883, HL.SW.v1.0.G023930, HL.SW.v1.0.G023356, HL.SW.v1.0.G026758, HL.SW.v1.0.G036561, HL.SW.v1.0.G005888, HL.SW.v1.0.G035284, HL.SW.v1.0.G003799, HL.SW.v1.0.G018532, HL.SW.v1.0.G037330, HL.SW.v1.0.G005580, HL.SW.v1.0.G009460, HL.SW.v1.0.G005980, HL.SW.v1.0.G032437, HL.SW.v1.0.G000910, HL.SW.v1.0.G035871, HL.SW.v1.0.G003711, HL.SW.v1.0.G025743, HL.SW.v1.0.G007780, HL.SW.v1.0.G033297, HL.SW.v1.0.G021278,
HL.SW.v1.0.G034181, HL.SW.v1.0.G002563, HL.SW.v1.0.G042930, HL.SW.v1.0.G005759, HL.SW.v1.0.G029835, HL.SW.v1.0.G017749, HL.SW.v1.0.G014112, HL.SW.v1.0.G014505, HL.SW.v1.0.G033386, HL.SW.v1.0.G036620, HL.SW.v1.0.G009789, HL.SW.v1.0.G018288, HL.SW.v1.0.G016383, HL.SW.v1.0.G028852, HL.SW.v1.0.G039911, HL.SW.v1.0.G024699, HL.SW.v1.0.G016410, HL.SW.v1.0.G032370, HL.SW.v1.0.G043640, HL.SW.v1.0.G038521, HL.SW.v1.0.G019580, HL.SW.v1.0.G044879, HL.SW.v1.0.G016519, HL.SW.v1.0.G002414, HL.SW.v1.0.G011490,
HL.SW.v1.0.G026667, HL.SW.v1.0.G007781, HL.SW.v1.0.G010986, HL.SW.v1.0.G021428, HL.SW.v1.0.G021424, HL.SW.v1.0.G031570, HL.SW.v1.0.G012383, HL.SW.v1.0.G011958, HL.SW.v1.0.G020470, HL.SW.v1.0.G016582, HL.SW.v1.0.G037457, HL.SW.v1.0.G019989, HL.SW.v1.0.G043703, HL.SW.v1.0.G005008, HL.SW.v1.0.G002110, HL.SW.v1.0.G000598, HL.SW.v1.0.G032639, HL.SW.v1.0.G029690, HL.SW.v1.0.G016892, HL.SW.v1.0.G042448, HL.SW.v1.0.G022280, HL.SW.v1.0.G035548, HL.SW.v1.0.G046413, HL.SW.v1.0.G000656, HL.SW.v1.0.G025162,
HL.SW.v1.0.G034688, HL.SW.v1.0.G035455, HL.SW.v1.0.G019907, HL.SW.v1.0.G045043, HL.SW.v1.0.G042225, HL.SW.v1.0.G033899, HL.SW.v1.0.G007178, HL.SW.v1.0.G026489, HL.SW.v1.0.G022701, HL.SW.v1.0.G045883, HL.SW.v1.0.G045240, HL.SW.v1.0.G045945, HL.SW.v1.0.G002229, HL.SW.v1.0.G021085, HL.SW.v1.0.G034993, HL.SW.v1.0.G016618, HL.SW.v1.0.G037318, HL.SW.v1.0.G033991, HL.SW.v1.0.G001228, HL.SW.v1.0.G042439, HL.SW.v1.0.G045551, HL.SW.v1.0.G006364, HL.SW.v1.0.G011496, HL.SW.v1.0.G032813, HL.SW.v1.0.G019023,
HL.SW.v1.0.G017355, HL.SW.v1.0.G004607, HL.SW.v1.0.G028003, HL.SW.v1.0.G000347, HL.SW.v1.0.G021740, HL.SW.v1.0.G024542
